Organism: Ruegeria pomeroyi DSS-3
Source: RPOM246200Cyc 24.0 (computationally predicted pathway/genome database)

Reactions in order:
1. L-leucine + 2-oxoglutarate <=> L-glutamate + 4-methyl-2-oxopentanoate (EC 2.6.1.6, 2.6.1.42)
   enzyme: branched-chain amino acid aminotransferase, encoded by SPO_RS01290
2. 4-methyl-2-oxopentanoate + coenzyme A + NAD+ => isovaleryl-CoA + CO2 + NADH (EC 1.2.1)
   enzyme: 4-methyl-2-oxopentanoate dehydrogenase, encoded by SPO_RS01730; evidence: computational, PMID 15189570
3. isovaleryl-CoA + an oxidized electron-transfer flavoprotein + H+ => 3-methylcrotonyl-CoA + a reduced electron-transfer flavoprotein (EC 1.3.8.4)
   enzyme: isovaleryl-CoA dehydrogenase, encoded by SPO_RS14190
4. 3-methylcrotonyl-CoA + hydrogen carbonate + ATP => 3-methylglutaconyl-CoA + ADP + phosphate + H+ (EC 6.4.1.4)
   enzyme: 3-methylcrotonyl-CoA carboxylase subunit alpha, encoded by SPO_RS14165, SPO_RS02920
   enzyme: methylcrotonoyl-CoA carboxylase, encoded by SPO_RS14175
5. H2O + 3-methylglutaconyl-CoA => (S)-3-hydroxy-3-methylglutaryl-CoA (EC 4.2.1.18)
   enzyme: methylglutaconyl-CoA hydratase, encoded by SPO_RS14155; evidence: computational, PMID 15189570
6. (S)-3-hydroxy-3-methylglutaryl-CoA => acetoacetate + acetyl-CoA (EC 4.1.3.4)
   enzyme: hydroxymethylglutaryl-CoA lyase, encoded by SPO_RS14160

Genes (8): SPO_RS01290, SPO_RS01730, SPO_RS14190, SPO_RS14165, SPO_RS14175, SPO_RS02920, SPO_RS14155, SPO_RS14160

This is the pathway L-leucine degradation I

Identifier: LEU-DEG2-PWY
Pathway class: L-leucine Degradation
Evidence: computational
